Butanoate metabolism in Lactobacillus gastricus PS3
Subsystem of AGORA2 Lactobacillus gastricus PS3, a genome-scale metabolic model of Lactobacillus gastricus PS3, version 2.01. It holds 5 reactions and 8 genes.
Reactions are grouped by the subsystem they have in other AGORA2 strains.

reaction | equation | compartment | EC | gene rule | PMID
BTDD_RR: R R butanediol dehydrogenase | R R 2 3 Butanediol + Nicotinamide adenine dinucleotide ⇌ (R)-Acetoin + proton + Nicotinamide adenine dinucleotide - reduced | cytoplasm | 1.1.1.4 | g.24613.CDS.758 | -
ACTNDH: acetoin dehydrogenase complex | (R)-Acetoin + Coenzyme A + Nicotinamide adenine dinucleotide ⇌ Acetaldehyde + Acetyl-CoA + proton + Nicotinamide adenine dinucleotide - reduced | cytoplasm | 2.3.1.190 | g.24613.CDS.1017 and g.24613.CDS.1159 and (g.24613.CDS.1239 or g.24613.CDS.1483) and g.24613.CDS.1439 | -
SBTDOX: (S,S)-Butane-2,3-diol:NAD+ oxidoreductase | (S,S)-2,3-Butanediol + Nicotinamide adenine dinucleotide ⇌ (S)-Acetoin + proton + Nicotinamide adenine dinucleotide - reduced | cytoplasm | 1.1.1.76 | g.24613.CDS.724 | -
SSALxr: succinate-semialdehyde dehydrogenase (NAD), reversible | Water + Nicotinamide adenine dinucleotide + Succinic semialdehyde ⇌ 2 proton + Nicotinamide adenine dinucleotide - reduced + Succinate | cytoplasm | 1.2.1.16, 1.2.1.24 | g.24613.CDS.392 | -
SSALyr: succinate-semialdehyde dehydrogenase (NADP), reversible | Water + Nicotinamide adenine dinucleotide phosphate + Succinic semialdehyde ⇌ 2 proton + Nicotinamide adenine dinucleotide phosphate - reduced + Succinate | cytoplasm | 1.2.1.16 | g.24613.CDS.392 | -

Genes: g.24613.CDS.1017, g.24613.CDS.1159, g.24613.CDS.1239, g.24613.CDS.1483, g.24613.CDS.1439, g.24613.CDS.758, g.24613.CDS.724, g.24613.CDS.392